Nucleotide metabolism > deoxynucleotides > biosynthesis > ribonucleoside-diphosphate reductase heterodimer
Brassica oleracea, MapMan bin assignment (PLAZA 5.0)

Identifier: 6.3.1.1
Parent bin: Nucleotide metabolism > deoxynucleotides > biosynthesis
Child terms with annotated genes: Nucleotide metabolism > deoxynucleotides > biosynthesis > ribonucleoside-diphosphate reductase heterodimer > large subunit (2); Nucleotide metabolism > deoxynucleotides > biosynthesis > ribonucleoside-diphosphate reductase heterodimer > small subunit (3)

Nucleotide metabolism > deoxynucleotides > biosynthesis > ribonucleoside-diphosphate reductase heterodimer > large subunit (2):
BolC3t20035H BolC7t43447H

Nucleotide metabolism > deoxynucleotides > biosynthesis > ribonucleoside-diphosphate reductase heterodimer > small subunit (3):
BolC2t11438H, BolC7t41864H, BolC7t44130H
